# Amino acid metabolism > biosynthesis > pyruvate family

Organism: Dioscorea dumetorum
Source: MapMan bin assignment (PLAZA 5.0)

Amino acid metabolism > biosynthesis > pyruvate family > alanine (1):
- DDU539G0078

Amino acid metabolism > biosynthesis > pyruvate family > pyruvate-derived amino acids (18):
DDU482G0094, DDU479G0047, DDU584G0019, DDU470G0024, DDU826G0021, DDU739G0058, DDU784G0034, DDU550G0632, DDU272G0334, DDU689G0498, DDU680G0012, DDU725G0013, DDU314G0383, DDU469G0037, DDU049G0524, DDU323G0029, DDU801G0031, DDU556G0569

Identifier: 4.1.3
Parent bin: Amino acid metabolism > biosynthesis
Child terms with annotated genes: Amino acid metabolism > biosynthesis > pyruvate family > alanine (1); Amino acid metabolism > biosynthesis > pyruvate family > pyruvate-derived amino acids (18)
